A KEGG organism pathway
Organism: Neophocaena asiaeorientalis asiaeorientalis (Yangtze finless porpoise) (Eukaryotes > Animals > Mammals > Artiodactyla)
Projected from a reference pathway through KEGG orthologs, so not all of it need apply to this organism.

Interactions and regulation (reference wiring, genes placed by orthology)
* TNF activates TNFRSF1A.
* TNFRSF1A activates TRADD.
* TNFRSF1A dissociates from BAG4.
* TRAF2/TRAF5 activates MAP3K7, MAP3K14 and BIRC3/BIRC2.
* BIRC3/BIRC2 ubiquitinates RIPK1.
* RIPK1 activates IKBKG.
* MAP3K7 phosphorylates MAP2K4/MAP2K7, MAP2K3/MAP2K6 and IKBKB.
* MAP2K3/MAP2K6 phosphorylates MAPK12 group (MAPK12, MAPK11, MAPK14, MAPK13).
* MAPK12 group activates CEBPB.
* MAPK12 group acts indirectly on RPS6KA5/RPS6KA4.
* RPS6KA5/RPS6KA4 activates CREB1 group (CREB1, CREB3L2, CREB3L3, CREB3L4, CREB3L1, CREB3, ATF2, ATF4, CREB5, ATF6B).
* MAP2K4/MAP2K7 phosphorylates MAPK8/MAPK10/MAPK9.
* MAPK8/MAPK10/MAPK9 acts indirectly on JUN/FOS.
* MAPK8/MAPK10/MAPK9 activates ITCH by phosphorylation.
* ITCH inhibits CFLAR.
* CFLAR inhibits CASP8/CASP10.
* CASP8/CASP10 activates CASP7 and CASP3.
* IKBKB phosphorylates NFKBIA.
* NFKBIA dissociates from RELA/NFKB1.
* RELA/NFKB1 induces expression of CFLAR.
* MAP3K14 phosphorylates CHUK.
* MAP3K5 activates MAP2K4/MAP2K7.
* MAP3K8 activates MAP2K4/MAP2K7.
* MAP3K8 phosphorylates MAP2K1.
* MAP2K1 phosphorylates MAPK3/MAPK1.
* MAPK3/MAPK1 acts indirectly on RPS6KA5/RPS6KA4.
* RIPK1 binds RIPK3.
* RIPK3 phosphorylates MLKL.
* MLKL activates PGAM5.
* RIPK1 activates FADD by phosphorylation.
* FADD activates CASP8/CASP10.
* PGAM5 activates DNM1L by dephosphorylation.
* TNF/LTA activates TNFRSF1B.
* TNFRSF1B activates TRAF2 and DAB2IP.
* TNFRSF1B indirectly activates IRF1.
* TRAF2 activates PIK3CD group (PIK3CD, PIK3CB, PIK3CA, PIK3R3, PIK3R1, PIK3R2), MAP3K14 and BIRC3/BIRC2.
* MAP3K14 phosphorylates IKBKG/IKBKB/CHUK.
* IKBKG/IKBKB/CHUK phosphorylates NFKBIA.
* PIK3CD group acts indirectly on AKT3/AKT1/AKT2 (phosphorylation).
* BIRC3/BIRC2 activates RIPK1.
* RIPK1 activates MAP2K3.
* MAP2K3 phosphorylates MAPK12 group.
* DAB2IP acts indirectly on MAPK8/MAPK10/MAPK9.
* MAPK8/MAPK10/MAPK9 phosphorylates JUN.
* IRF1 induces expression of IFNB1.

Genes
* PIK3CD (112402798): phosphatidylinositol 4,5-bisphosphate 3-kinase catalytic subunit delta isoform isoform X1 [K00922; EC 2.7.1.153]
* PIK3CB (112403325): phosphatidylinositol 4,5-bisphosphate 3-kinase catalytic subunit beta isoform [K00922; EC 2.7.1.153]
* PIK3CA (112406349): LOW QUALITY PROTEIN: phosphatidylinositol 4,5-bisphosphate 3-kinase catalytic subunit alpha isoform [K00922; EC 2.7.1.153]
* 112394563: matrix metalloproteinase-3 (stromelysin 1, progelatinase) [K01394; EC 3.4.24.17]
* MMP9 (112400878): matrix metalloproteinase-9 [K01403; EC 3.4.24.35]
* CASP3 (112409662): caspase-3 isoform X1 [K02187; EC 3.4.22.56]
* FADD (112402377): FAS-associated death domain protein [K02373]
* NFKB1 (112393728): nuclear factor NF-kappa-B p105 subunit isoform X1 [K02580]
* PIK3R3 (112400438): phosphatidylinositol 3-kinase regulatory subunit gamma [K02649]
* PIK3R1 (112404930): phosphatidylinositol 3-kinase regulatory subunit alpha isoform X1 [K02649]
* PIK3R2 (112414874): phosphatidylinositol 3-kinase regulatory subunit beta [K02649]
* RIPK1 (112395321): receptor-interacting serine\/threonine-protein kinase 1 [K02861; EC 2.7.11.1]
* TNF (112395421): tumor necrosis factor [K03156]
* TNFRSF1A (112391694): tumor necrosis factor receptor superfamily member 1A [K03158]
* TRADD (112392222): tumor necrosis factor receptor type 1-associated DEATH domain protein [K03171]
* TRAF1 (112411542): TNF receptor-associated factor 1 [K03172]
* TRAF2 (112411269): TNF receptor-associated factor 2 [K03173; EC 2.3.2.27]
* TRAF3 (112408757): TNF receptor-associated factor 3 isoform X1 [K03174]
* MAP2K1 (112393112): dual specificity mitogen-activated protein kinase kinase 1 [K04368; EC 2.7.12.2]
* MAPK3 (112399342): mitogen-activated protein kinase 3 [K04371; EC 2.7.11.24]
* MAPK1 (112412232): mitogen-activated protein kinase 1 [K04371; EC 2.7.11.24]
* ATF4 (112394733): cyclic AMP-dependent transcription factor ATF-4 [K04374]
* FOS (112394907): proto-oncogene c-Fos [K04379]
* FAS (112399577): tumor necrosis factor receptor superfamily member 6 isoform X1 [K04390]
* CASP7 (112406937): caspase-7 isoform X1 [K04397; EC 3.4.22.60]
* CASP8 (112407903): caspase-8 isoform X1 [K04398; EC 3.4.22.61]
* CASP10 (112407867): caspase-10 [K04400; EC 3.4.22.63]
* TAB1 (112410769): TGF-beta-activated kinase 1 and MAP3K7-binding protein 1 isoform X1 [K04403]
* TAB2 (112401606): TGF-beta-activated kinase 1 and MAP3K7-binding protein 2 [K04404]
* MAP3K8 (112402871): mitogen-activated protein kinase kinase kinase 8 isoform X1 [K04415; EC 2.7.11.25]
* MAP3K5 (112409119): mitogen-activated protein kinase kinase kinase 5 isoform X1 [K04426; EC 2.7.11.25]
* MAP3K7 (112390747): mitogen-activated protein kinase kinase kinase 7 isoform X1 [K04427; EC 2.7.11.25]
* MAP2K4 (112404578): dual specificity mitogen-activated protein kinase kinase 4 [K04430; EC 2.7.12.2]
* MAP2K7 (112400298): dual specificity mitogen-activated protein kinase kinase 7 [K04431; EC 2.7.12.2]
* MAP2K3 (112404892): dual specificity mitogen-activated protein kinase kinase 3 [K04432; EC 2.7.12.2]
* MAP2K6 (112410464): dual specificity mitogen-activated protein kinase kinase 6 [K04433; EC 2.7.12.2]
* MAPK8 (112395723): mitogen-activated protein kinase 8 isoform X1 [K04440; EC 2.7.11.24]
* MAPK10 (112412478): mitogen-activated protein kinase 10 isoform X1 [K04440; EC 2.7.11.24]
* MAPK9 (112413113): mitogen-activated protein kinase 9 isoform X1 [K04440; EC 2.7.11.24]
* MAPK12 (112394646): mitogen-activated protein kinase 12 isoform X1 [K04441; EC 2.7.11.24]
* MAPK11 (112394700): mitogen-activated protein kinase 11 [K04441; EC 2.7.11.24]
* MAPK14 (112413792): mitogen-activated protein kinase 14 isoform X1 [K04441; EC 2.7.11.24]
* MAPK13 (112413934): mitogen-activated protein kinase 13 isoform X1 [K04441; EC 2.7.11.24]
* RPS6KA5 (112393859): ribosomal protein S6 kinase alpha-5 isoform X1 [K04445; EC 2.7.11.1]
* JUN (112407080): LOW QUALITY PROTEIN: transcription factor AP-1 [K04448]
* ATF2 (112391502): cyclic AMP-dependent transcription factor ATF-2 isoform X1 [K04450]
* AKT3 (112405757): RAC-gamma serine/threonine-protein kinase isoform X1 [K04456; EC 2.7.11.1]
* AKT1 (112408453): RAC-alpha serine/threonine-protein kinase [K04456; EC 2.7.11.1]
* AKT2 (112415459): RAC-beta serine/threonine-protein kinase [K04456; EC 2.7.11.1]
* MAP3K14 (112410215): mitogen-activated protein kinase kinase kinase 14 [K04466; EC 2.7.11.25]
* CHUK (112392983): inhibitor of nuclear factor kappa-B kinase subunit alpha isoform X1 [K04467; EC 2.7.11.10]
* IL1B (112398981): interleukin-1 beta [K04519]
* SOCS3 (112410494): suppressor of cytokine signaling 3 [K04696]
* CFLAR (112407870): CASP8 and FADD-like apoptosis regulator [K04724]
* XIAP (112401089): E3 ubiquitin-protein ligase XIAP isoform X1 [K04725; EC 2.3.2.27]
* NFKBIA (112411167): NF-kappa-B inhibitor alpha [K04734]
* RELA (112402272): transcription factor p65 [K04735]
* TNFRSF1B (112402681): tumor necrosis factor receptor superfamily member 1B [K05141]
* IL18R1 (112398963): interleukin-18 receptor 1 isoform X1 [K05173]
* IL6 (112395338): interleukin-6 [K05405]
* IFNB1 (112407026): interferon beta [K05415]
* LIF (112415116): leukemia inhibitory factor [K05419]
* CSF2 (112397464): granulocyte-macrophage colony-stimulating factor [K05427]
* IL15 (112393748): interleukin 15 [K05433]
* VEGFD (112399152): vascular endothelial growth factor D [K05449]
* VEGFC (112399668): vascular endothelial growth factor C [K05449]
* CSF1 (112397834): macrophage colony-stimulating factor 1 [K05453]
* LTA (112395424): lymphotoxin-alpha [K05468]
* 112405640: C-X-C motif chemokine 5/6 [K05506]
* CX3CL1 (112401238): C-X3-C motif chemokine 1 [K05508]
* ITCH (112398389): E3 ubiquitin-protein ligase Itchy homolog [K05632; EC 2.3.2.26]
* CREB1 (112395221): cyclic AMP-responsive element-binding protein 1 isoform X1 [K05870]
* JAG1 (112393295): protein jagged-1 [K06052]
* ADAM17 (112394765): disintegrin and metalloproteinase domain-containing protein 17 [K06059; EC 3.4.24.86]
* ICAM1 (112400273): intercellular adhesion molecule 1 [K06490]
* SELE (112398046): E-selectin isoform X1 [K06494]
* VCAM1 (112403700): vascular cell adhesion protein 1 [K06527]
* IKBKB (112413114): inhibitor of nuclear factor kappa-B kinase subunit beta isoform X1 [K07209; EC 2.7.11.10]
* IKBKG (112400454): NF-kappa-B essential modulator isoform X1 [K07210]
* MMP14 (112397473): matrix metalloproteinase-14 (membrane-inserted) [K07763; EC 3.4.24.80]
* CYLD (112401237): ubiquitin carboxyl-terminal hydrolase CYLD [K08601; EC 3.4.19.12]
* RIPK3 (112405028): LOW QUALITY PROTEIN: receptor-interacting serine\/threonine-protein kinase 3 [K08847; EC 2.7.11.1]
* MLKL (112393458): LOW QUALITY PROTEIN: mixed lineage kinase domain-like protein [K08849; EC 2.7.11.1]
* JUNB (112414908): transcription factor jun-B [K09028]
* CREB5 (112406282): cyclic AMP-responsive element-binding protein 5 [K09047]
* CREB3L2 (112397455): cyclic AMP-responsive element-binding protein 3-like protein 2 [K09048]
* CREB3L3 (112400124): cyclic AMP-responsive element-binding protein 3-like protein 3 [K09048]
* CREB3L4 (112401787): cyclic AMP-responsive element-binding protein 3-like protein 4 isoform X1 [K09048]
* CREB3L1 (112402296): cyclic AMP-responsive element-binding protein 3-like protein 1 [K09048]
* CREB3 (112411704): cyclic AMP-responsive element-binding protein 3 [K09048]
* ATF6B (112395436): cyclic AMP-dependent transcription factor ATF-6 beta [K09049]
* BCL3 (112415575): B-cell lymphoma 3 protein [K09258]
* IRF1 (112401369): interferon regulatory factor 1 [K09444]
* BAG4 (112413202): BCL2-associated athanogene 4 [K09558]
* TRAF5 (112403568): TNF receptor-associated factor 5 isoform X1 [K09849]
* CEBPB (112403090): CCAAT/enhancer-binding protein beta isoform X1 [K10048]
* NOD2 (112401250): nucleotide-binding oligomerization domain-containing protein 2 [K10165]
* TNFAIP3 (112409139): tumor necrosis factor, alpha-induced protein 3 [K11859; EC 3.4.19.12]
* PTGS2 (112403598): prostaglandin G/H synthase 2 [K11987; EC 1.14.99.1]
* CCL5 (112408067): C-C motif chemokine 5 [K12499]
* CXCL10 (112405656): C-X-C motif chemokine 10 [K12671]
* TAB3 (112398342): TAK1-binding protein 3 [K12793]
* 112394151: C-C motif chemokine 2 [K14624]
* CCL20 (112396755): C-C motif chemokine 20 [K14625]
* PGAM5 (112396227): serine/threonine-protein phosphatase PGAM5 [K15637; EC 3.1.3.16]
* BIRC3 (112409959): baculoviral IAP repeat-containing protein 3 [K16060]
* BIRC2 (112409963): baculoviral IAP repeat-containing protein 2 [K16060]
* EDN1 (112412284): endothelin-1 [K16366]
* RPS6KA4 (112402121): ribosomal protein S6 kinase alpha-4 isoform X1 [K16510; EC 2.7.11.1]
* DNM1L (112401045): dynamin-1-like protein isoform X1 [K17065; EC 3.6.5.5]
* DAB2IP (112411303): disabled homolog 2-interacting protein [K19901]
* FRMD8 (112402308): FERM domain-containing protein 8 [K23972]

Name of this pathway: TNF signaling pathway - Neophocaena asiaeorientalis asiaeorientalis (Yangtze finless porpoise)
KEGG pathway nasi04668
Class: Environmental Information Processing > Signal transduction

Tumor necrosis factor (TNF), as a critical cytokine, can induce a wide range of intracellular signal pathways including apoptosis and cell survival as well as inflammation and immunity. Activated TNF is assembled to a homotrimer and binds to its receptors (TNFR1, TNFR2) resulting in the trimerization of TNFR1 or TNFR2. TNFR1 is expressed by nearly all cells and is the major receptor for TNF (also called TNF-alpha). In contrast, TNFR2 is expressed in limited cells such as CD4 and CD8 T lymphocytes, endothelial cells, microglia, oligodendrocytes, neuron subtypes, cardiac myocytes, thymocytes and human mesenchymal stem cells. It is the receptor for both TNF and LTA (also called TNF-beta). Upon binding of the ligand, TNFR mediates the association of some adaptor proteins such as TRADD or TRAF2, which in turn initiate recruitment of signal transducers. TNFR1 signaling induces activation of many genes, primarily controlled by two distinct pathways, NF-kappa B pathway and the MAPK cascade, or apoptosis and necroptosis. TNFR2 signaling activates NF-kappa B pathway including PI3K-dependent NF-kappa B pathway and JNK pathway leading to survival.
